S-adenosyl-L-methionine biosynthesis in Weissella kandleri

Class: Amino-acid biosynthesis. Proteins placed by automatic annotation (unreviewed entries).

Sub-pathway: S-adenosyl-L-methionine from L-methionine
Step 1 of 1: methionine adenosyltransferase (EC 2.5.1.6). Genes: metK (IV73_GL000416, A0A0R2JLL1)
  L-methionine + ATP + H2O = S-adenosyl-L-methionine + phosphate + diphosphate [RHEA:21080]
